MapMan bin: Redox homeostasis > thiol-based redox regulation > thioredoxin activities > Y-type thioredoxin
Species: Setaria italica
Database: MapMan bin assignment (PLAZA 5.0)
Identifier: 10.4.3.6
Parent bin: Redox homeostasis > thiol-based redox regulation > thioredoxin activities

Genes assigned to this bin (1):
- Seita.5G463500
